Organism: Homo sapiens
Evidence: text mining, prediction, high-throughput screens or automatic expansion of pathway diagrams; not curated as such by hand

Text-mined or predicted regulation:
1. INSR (Insulin receptor) acts on [this gene product] [NetworKIN; PMID 17570479]
2. PRKACB (cAMP-dependent protein kinase catalytic subunit beta) acts on [this gene product] [NetworKIN; PMID 17570479]
3. RPS6KA3 (Ribosomal protein S6 kinase alpha-3) acts on [this gene product] [NetworKIN; PMID 17570479]
4. SGK1 (Serine/threonine-protein kinase Sgk1) acts on [this gene product] [NetworKIN; PMID 17570479]
5. E2F4 (Transcription factor E2F4) regulates transcription of [this gene product] [HTRIdb, PAZAR, DoRothEA confidence D; PMID 17531812, 21247883]
6. Transcription factors without a cited paper, each regulates transcription of [this gene product]: CTCF [ARACNe-GTEx, PAZAR, DoRothEA confidence D]; EP300 [ENCODE-distal]; ETS1 [PAZAR, DoRothEA confidence D]; TAF1 [ENCODE-proximal]
7. Phosphorylation at Thr161 by BUB1 [PhosphoNetworks]
8. Phosphorylation at Ser178 by PRKACB [KEA; PMID 17570479]
9. Phosphorylation at Thr179 by PRKACA [PhosphoNetworks]; CSNK1E [PhosphoNetworks]; RAF1 [PhosphoNetworks]; RIOK1 [PhosphoNetworks]; RPS6KB1 [PhosphoNetworks]
10. Phosphorylation at Ser199 by RPS6KA3 [KEA; PMID 17570479]; SGK1 [KEA; PMID 17570479]; RAF1 [PhosphoNetworks]; RPS6KB1 [PhosphoNetworks]; DYRK2 [PhosphoNetworks]
11. Phosphorylation at Ser204 by BUB1 [PhosphoNetworks]
12. Phosphorylation at Ser243 by CSNK1E [PhosphoNetworks]
13. Phosphorylation at Tyr264 by WEE1 [PhosphoNetworks]
14. Phosphorylation at Tyr335 by INSR [KEA; PMID 17570479]; FRK [PhosphoNetworks]; TNNI3K [PhosphoNetworks]

Target: PPP1R8
Identifier: Q12972
Protein name: Nuclear inhibitor of protein phosphatase 1